A KEGG organism pathway
Organism: Candidatus Moanibacter tarae (Prokaryotes > Bacteria > Verrucomicrobiota > Moanibacter)
Derived from the reference map by orthology, which does not show that the pathway is active here.

## Reactions
- UDP-N-acetyl-alpha-D-glucosamine => UDP-N-acetyl-3-(1-carboxyvinyl)-D-glucosamine. Phosphoenolpyruvate + UDP-N-acetyl-alpha-D-glucosamine <=> UDP-N-acetyl-3-(1-carboxyvinyl)-D-glucosamine + Orthophosphate (R00660, EC 2.5.1.7). Catalysed by UDP-N-acetylglucosamine 1-carboxyvinyltransferase: murAA (DF168_01083).
- UDP-N-acetyl-3-(1-carboxyvinyl)-D-glucosamine => UDP-N-acetylmuramate. UDP-N-acetylmuramate + NAD+ <=> UDP-N-acetyl-3-(1-carboxyvinyl)-D-glucosamine + NADH + H+ (R03191, EC 1.3.1.98). Catalysed by UDP-N-acetylmuramate dehydrogenase: murB (DF168_01396).
- UDP-N-acetylmuramoyl-L-alanine => UDP-N-acetylmuramoyl-L-alanyl-D-glutamate. ATP + UDP-N-acetylmuramoyl-L-alanine + D-Glutamate <=> ADP + Orthophosphate + UDP-N-acetylmuramoyl-L-alanyl-D-glutamate (R02783, EC 6.3.2.9). Catalysed by UDP-N-acetylmuramoylalanine--D-glutamate ligase: murD (DF168_01400).
- UDP-N-acetylmuramoyl-L-alanyl-gamma-D-glutamyl-L-lysine + D-Alanyl-D-alanine => UDPMurNAc(oyl-L-Ala-D-gamma-Glu-L-Lys-D-Ala-D-Ala). ATP + UDP-N-acetylmuramoyl-L-alanyl-gamma-D-glutamyl-L-lysine + D-Alanyl-D-alanine <=> ADP + Orthophosphate + UDPMurNAc(oyl-L-Ala-D-gamma-Glu-L-Lys-D-Ala-D-Ala) (R04573, EC 6.3.2.10). Catalysed by UDP-N-acetylmuramoyl-tripeptide--D-alanyl-D-alanine ligase: murF (DF168_01402).
- UDPMurNAc(oyl-L-Ala-D-gamma-Glu-L-Lys-D-Ala-D-Ala) + di-trans,poly-cis-Undecaprenyl phosphate => MurAc(oyl-L-Ala-D-gamma-Glu-L-Lys-D-Ala-D-Ala)-diphospho-undecaprenol. UDPMurNAc(oyl-L-Ala-D-gamma-Glu-L-Lys-D-Ala-D-Ala) + di-trans,poly-cis-Undecaprenyl phosphate <=> UMP + MurAc(oyl-L-Ala-D-gamma-Glu-L-Lys-D-Ala-D-Ala)-diphospho-undecaprenol (R05629, EC 2.7.8.13). Catalysed by phospho-N-acetylmuramoyl-pentapeptide-transferase: mraY (DF168_01401).
- MurAc(oyl-L-Ala-D-gamma-Glu-L-Lys-D-Ala-D-Ala)-diphospho-undecaprenol => Undecaprenyl-diphospho-N-acetylmuramoyl-(N-acetylglucosamine)-L-alanyl-gamma-D-glutamyl-L-lysyl-D-alanyl-D-alanine. MurAc(oyl-L-Ala-D-gamma-Glu-L-Lys-D-Ala-D-Ala)-diphospho-undecaprenol + UDP-N-acetyl-alpha-D-glucosamine <=> Undecaprenyl-diphospho-N-acetylmuramoyl-(N-acetylglucosamine)-L-alanyl-gamma-D-glutamyl-L-lysyl-D-alanyl-D-alanine + UDP (R05662, EC 2.4.1.227). Catalysed by UDP-N-acetylglucosamine--N-acetylmuramyl-(pentapeptide) pyrophosphoryl-undecaprenol N-acetylglucosamine transferase: murG (DF168_01397).
- UDP-N-acetylmuramoyl-L-alanyl-D-glutamate => UDP-N-acetylmuramoyl-L-alanyl-gamma-D-glutamyl-meso-2,6-diaminopimelate. ATP + UDP-N-acetylmuramoyl-L-alanyl-D-glutamate + meso-2,6-Diaminoheptanedioate <=> ADP + Orthophosphate + UDP-N-acetylmuramoyl-L-alanyl-gamma-D-glutamyl-meso-2,6-diaminopimelate (R02788, EC 6.3.2.13). Catalysed by UDP-N-acetylmuramoyl-L-alanyl-D-glutamate--2,6-diaminopimelate ligase: murE (DF168_01403).
- UDP-N-acetylmuramoyl-L-alanyl-gamma-D-glutamyl-meso-2,6-diaminopimelate + D-Alanyl-D-alanine => UDP-N-acetylmuramoyl-L-alanyl-D-glutamyl-6-carboxy-L-lysyl-D-alanyl-D-alanine. ATP + UDP-N-acetylmuramoyl-L-alanyl-gamma-D-glutamyl-meso-2,6-diaminopimelate + D-Alanyl-D-alanine <=> ADP + Orthophosphate + UDP-N-acetylmuramoyl-L-alanyl-D-glutamyl-6-carboxy-L-lysyl-D-alanyl-D-alanine (R04617, EC 6.3.2.10). Catalysed by UDP-N-acetylmuramoyl-tripeptide--D-alanyl-D-alanine ligase: murF.
- UDP-N-acetylmuramoyl-L-alanyl-D-glutamyl-6-carboxy-L-lysyl-D-alanyl-D-alanine + di-trans,poly-cis-Undecaprenyl phosphate => Undecaprenyl-diphospho-N-acetylmuramoyl-L-alanyl-D-glutamyl-meso-2,6-diaminopimeloyl-D-alanyl-D-alanine. UDP-N-acetylmuramoyl-L-alanyl-D-glutamyl-6-carboxy-L-lysyl-D-alanyl-D-alanine + di-trans,poly-cis-Undecaprenyl phosphate <=> UMP + Undecaprenyl-diphospho-N-acetylmuramoyl-L-alanyl-D-glutamyl-meso-2,6-diaminopimeloyl-D-alanyl-D-alanine (R05630, EC 2.7.8.13). Catalysed by phospho-N-acetylmuramoyl-pentapeptide-transferase: mraY.
- Undecaprenyl-diphospho-N-acetylmuramoyl-L-alanyl-D-glutamyl-meso-2,6-diaminopimeloyl-D-alanyl-D-alanine => Undecaprenyl-diphospho-N-acetylmuramoyl-(N-acetylglucosamine)-L-alanyl-D-glutamyl-meso-2,6-diaminopimeloyl-D-alanyl-D-alanine. Undecaprenyl-diphospho-N-acetylmuramoyl-L-alanyl-D-glutamyl-meso-2,6-diaminopimeloyl-D-alanyl-D-alanine + UDP-N-acetyl-alpha-D-glucosamine <=> Undecaprenyl-diphospho-N-acetylmuramoyl-(N-acetylglucosamine)-L-alanyl-D-glutamyl-meso-2,6-diaminopimeloyl-D-alanyl-D-alanine + UDP (R05032, EC 2.4.1.227). Catalysed by UDP-N-acetylglucosamine--N-acetylmuramyl-(pentapeptide) pyrophosphoryl-undecaprenol N-acetylglucosamine transferase: murG.
- UDP-N-acetyl-3-(1-carboxyvinyl)-D-glucosamine => UDP-N-acetylmuramate. UDP-N-acetylmuramate + NADP+ <=> UDP-N-acetyl-3-(1-carboxyvinyl)-D-glucosamine + NADPH + H+ (R03192, EC 1.3.1.98). Catalysed by UDP-N-acetylmuramate dehydrogenase: murB.
- trans,trans-Farnesyl diphosphate => di-trans,poly-cis-Undecaprenyl diphosphate. trans,trans-Farnesyl diphosphate + 8 Isopentenyl diphosphate <=> di-trans,poly-cis-Undecaprenyl diphosphate + 8 Diphosphate (R06447, EC 2.5.1.31). Catalysed by undecaprenyl diphosphate synthase: uppS (DF168_02262).
- di-trans,poly-cis-Undecaprenyl diphosphate => di-trans,poly-cis-Undecaprenyl phosphate. di-trans,poly-cis-Undecaprenyl diphosphate + H2O <=> di-trans,poly-cis-Undecaprenyl phosphate + Orthophosphate (R05627, EC 3.6.1.27). Catalysed by undecaprenyl-diphosphatase: uppP (DF168_01858).

## Other genes on the map
- mrdA (DF168_01437): Peptidoglycan D,D-transpeptidase MrdA [K05515; EC 3.4.16.4]
- penA (DF168_01404): putative peptidoglycan D,D-transpeptidase PenA [K03587; EC 3.4.16.4]
- dacF (DF168_00451): D-alanyl-D-alanine carboxypeptidase DacF [K07258; EC 3.4.16.4]
- yodJ (DF168_01919): Putative carboxypeptidase YodJ [K07260; EC 3.4.17.14]

Name of this pathway: Peptidoglycan biosynthesis - Candidatus Moanibacter tarae
KEGG pathway mtar00550
Class: Metabolism > Glycan biosynthesis and metabolism
